L-phenylalanine biosynthesis in Microcystis aeruginosa NIES-843

Class: Amino-acid biosynthesis. Proteins placed by automatic annotation (unreviewed entries).

Sub-pathway: phenylpyruvate from prephenate
Step 1 of 1: prephenate dehydratase (EC 4.2.1.51). Genes: pheA (MAE_48950, B0JVX4)
  prephenate + H(+) = 3-phenylpyruvate + CO2 + H2O [RHEA:21648]
